Cellular respiration > oxidative phosphorylation > cytochrome c oxidase complex > accessory assembly components > component COX19
Actinidia chinensis, MapMan bin assignment (PLAZA 5.0)

Identifier: 2.4.5.2.7
Parent bin: Cellular respiration > oxidative phosphorylation > cytochrome c oxidase complex > accessory assembly components

Genes assigned to this bin (1):
- Actinidia39148
